# Pentose phosphate pathway - Anopheles albimanus
KEGG pathway aali00030
Organism: Anopheles albimanus (Eukaryotes > Animals > Insects > Diptera)
Projected from a reference pathway through KEGG orthologs, so not all of it need apply to this organism.
Class: Metabolism > Carbohydrate metabolism

Pentose phosphate pathway (Pentose phosphate cycle) (module M00004, complete in this genome):
1) beta-D-Glucose 6-phosphate => D-Glucono-1,5-lactone 6-phosphate. beta-D-Glucose 6-phosphate + NADP+ <=> D-Glucono-1,5-lactone 6-phosphate + NADPH + H+ (R02736, EC 1.1.1.363, 1.1.1.49). Catalysed by glucose-6-phosphate 1-dehydrogenase: Zw (118463204). Alternatively: beta-D-Glucose 6-phosphate + NAD+ <=> D-Glucono-1,5-lactone 6-phosphate + NADH + H+ (R10907, EC 1.1.1.363). Catalysed by glucose-6-phosphate 1-dehydrogenase: Zw.
2) D-Glucono-1,5-lactone 6-phosphate => 6-Phospho-D-gluconate. D-Glucono-1,5-lactone 6-phosphate + H2O <=> 6-Phospho-D-gluconate (R02035, EC 3.1.1.31). Catalysed by 6-phosphogluconolactonase: 118464346.
3) 6-Phospho-D-gluconate => D-Ribulose 5-phosphate. 6-Phospho-D-gluconate + NADP+ <=> D-Ribulose 5-phosphate + CO2 + NADPH + H+ (R01528, EC 1.1.1.44). Catalysed by 6-phosphogluconate dehydrogenase: Pgd (118460650). Alternatively: 6-Phospho-D-gluconate + NAD+ <=> D-Ribulose 5-phosphate + CO2 + NADH + H+ (R10221, EC 1.1.1.343). Catalysed by 6-phosphogluconate dehydrogenase: Pgd.
4) D-Ribulose 5-phosphate <=> D-Xylulose 5-phosphate (R01529, EC 5.1.3.1). Catalysed by ribulose-phosphate 3-epimerase: 118462710, 118464448.
5) From the product of step 3: D-Ribulose 5-phosphate <=> D-Ribose 5-phosphate. D-Ribose 5-phosphate <=> D-Ribulose 5-phosphate (R01056, EC 5.3.1.6). Catalysed by ribose 5-phosphate isomerase A: Rpi (118467825).
6) D-Ribose 5-phosphate + D-Xylulose 5-phosphate <=> Sedoheptulose 7-phosphate + D-Glyceraldehyde 3-phosphate. Sedoheptulose 7-phosphate + D-Glyceraldehyde 3-phosphate <=> D-Ribose 5-phosphate + D-Xylulose 5-phosphate (R01641, EC 2.2.1.1). Catalysed by transketolase: 118466584.
7) Sedoheptulose 7-phosphate + D-Glyceraldehyde 3-phosphate <=> D-Erythrose 4-phosphate + D-Fructose 6-phosphate (R08575, EC 2.2.1.2). Catalysed by transaldolase: Taldo (118464943).
8) D-Erythrose 4-phosphate + D-Xylulose 5-phosphate <=> D-Fructose 6-phosphate + D-Glyceraldehyde 3-phosphate. D-Fructose 6-phosphate + D-Glyceraldehyde 3-phosphate <=> D-Erythrose 4-phosphate + D-Xylulose 5-phosphate (R01067, EC 2.2.1.1). Catalysed by transketolase: 118466584.
9) D-Fructose 6-phosphate <=> alpha-D-Glucose 6-phosphate. alpha-D-Glucose 6-phosphate <=> D-Fructose 6-phosphate (R13199, EC 5.3.1.9). Catalysed by glucose-6-phosphate isomerase: Pgi (118464431).
10) alpha-D-Glucose 6-phosphate <=> beta-D-Glucose 6-phosphate (R02739, EC 5.3.1.9). Catalysed by glucose-6-phosphate isomerase: Pgi.

Further reactions:
D-Fructose 6-phosphate => D-Fructose 1,6-bisphosphate. ATP + D-Fructose 6-phosphate <=> ADP + D-Fructose 1,6-bisphosphate (R00756, EC 2.7.1.11). Catalysed by 6-phosphofructokinase 1: Pfk (118465302).
D-Fructose 1,6-bisphosphate <=> D-Glyceraldehyde 3-phosphate. D-Fructose 1,6-bisphosphate <=> Glycerone phosphate + D-Glyceraldehyde 3-phosphate (R01068, EC 4.1.2.13). Catalysed by fructose-bisphosphate aldolase, class I: Ald1 (118468819).
D-Ribose 5-phosphate <=> 5-Phospho-alpha-D-ribose 1-diphosphate. ATP + D-Ribose 5-phosphate <=> AMP + 5-Phospho-alpha-D-ribose 1-diphosphate (R01049, EC 2.7.6.1). Catalysed by ribose-phosphate pyrophosphokinase: Prps (118467600).
D-Fructose 1,6-bisphosphate => D-Fructose 6-phosphate. D-Fructose 1,6-bisphosphate + H2O <=> D-Fructose 6-phosphate + Orthophosphate (R00762, EC 3.1.3.11). Catalysed by fructose-1,6-bisphosphatase I: fbp (118460975).
alpha-D-Glucose 6-phosphate <=> beta-D-Fructose 6-phosphate (R02740, EC 5.3.1.9). Catalysed by glucose-6-phosphate isomerase: Pgi.
D-Glycerate => 2-Phospho-D-glycerate. D-Glycerate + ATP <=> 2-Phospho-D-glycerate + ADP (R08572, EC 2.7.1.165). Catalysed by glycerate 2-kinase: 118458768.
D-Glucose => D-Glucono-1,5-lactone. D-Glucose + Quinone <=> D-Glucono-1,5-lactone + Hydroquinone (R00305, EC 1.1.5.9). Catalysed by glucose 1-dehydrogenase (FAD, quinone): Gld (118457577), 118457764, 118457765.
D-Ribose <=> D-Ribose 5-phosphate. ATP + D-Ribose <=> ADP + D-Ribose 5-phosphate (R01051, EC 2.7.1.15). Catalysed by ribokinase: 118461934.
alpha-D-Ribose 1-phosphate <=> D-Ribose 5-phosphate (R01057, EC 5.4.2.2). Catalysed by phosphoglucomutase: Pgm1 (118467080), Pgm2a (118458368).
2-Deoxy-D-ribose 5-phosphate <=> D-Glyceraldehyde 3-phosphate. 2-Deoxy-D-ribose 5-phosphate <=> D-Glyceraldehyde 3-phosphate + Acetaldehyde (R01066, EC 4.1.2.4). Catalysed by deoxyribose-phosphate aldolase: Dera (118457985).
Deoxyribose <=> 2-Deoxy-D-ribose 5-phosphate. 2-Deoxy-D-ribose 5-phosphate + ADP <=> Deoxyribose + ATP (R02750, EC 2.7.1.15). Catalysed by ribokinase: 118461934.

Modules complete in this genome:
Pentose phosphate pathway (Pentose phosphate cycle) (M00004)
PRPP biosynthesis, ribose-5P => PRPP (M00005)
Pentose phosphate pathway, oxidative phase, glucose-6P => ribulose-5P (M00006)
Pentose phosphate pathway, non-oxidative phase, fructose-6P => ribose-5P (M00007)
